Peptidyl-diphthamide biosynthesis in Platysteira castanea

Class: Protein modification. Proteins placed by automatic annotation (unreviewed entries).

Member: diphthine--ammonia ligase (EC 6.3.1.14). Genes: Dph6 (DYACAS_R07454, A0A7K5UUT0)
  diphthine-[translation elongation factor 2] + NH4(+) + ATP = diphthamide-[translation elongation factor 2] + AMP + diphosphate + H(+) [RHEA:19753]
Member: 2-(3-amino-3-carboxypropyl)histidine synthase (EC 2.5.1.108). Genes: Dph1 (DYACAS_R01650, A0A7K5VKA1)
  L-histidyl-[translation elongation factor 2] + S-adenosyl-L-methionine = 2-[(3S)-amino-3-carboxypropyl]-L-histidyl-[translation elongation factor 2] + S-methyl-5'-thioadenosine + H(+) [RHEA:36783]
Member: diphthine methyl ester synthase (EC 2.1.1.314). Genes: Dph5 (DYACAS_R14177, A0A7K5VAN5)
  2-[(3S)-amino-3-carboxypropyl]-L-histidyl-[translation elongation factor 2] + 4 S-adenosyl-L-methionine = diphthine methyl ester-[translation elongation factor 2] + 4 S-adenosyl-L-homocysteine + 3 H(+) [RHEA:42652]
Other members. Genes: Dph2 (DYACAS_R00041, A0A7K5V2U8)
